Histidine metabolism in Smaragdicoccus niigatensis DSM 44881 NBRC 103563
Subsystem of EMBL GEMs Smaragdicoccus niigatensis DSM 44881 NBRC 103563, a genome-scale metabolic model of Smaragdicoccus niigatensis DSM 44881 NBRC 103563. It holds 11 reactions and 13 genes.
The model file names no subsystems; reactions are grouped by the subsystem or pathway that their identifiers have in BiGG, VMH, KEGG or MetaCyc, so a group may be only a fragment of its pathway.

1. Allantoate amidinohydrolase  reversible, EC 3.5.3.4
   Allantoate + H2O ⇌ (-)-Ureidoglycolate + Urea  (cytosol)
   Genes: WP_018159179.1

2. Phosphoribosylpyrophosphate synthetase, EC 2.7.6.1
   ATP + Alpha-D-Ribose 5-phosphate ⇌ AMP + H+ + 5-Phospho-alpha-D-ribose 1-diphosphate  (cytosol)
   Genes: WP_026306090.1

3. ATP phosphoribosyltransferase, EC 2.4.2.17
   ATP + 5-Phospho-alpha-D-ribose 1-diphosphate → Diphosphate + 1-(5-Phosphoribosyl)-ATP  (cytosol)
   Genes: WP_018162231.1

4. Phosphoribosyl-ATP pyrophosphatase, EC 3.6.1.31
   H2O + 1-(5-Phosphoribosyl)-ATP → H+ + Diphosphate + 1-(5-Phosphoribosyl)-AMP  (cytosol)
   Genes: WP_018162232.1

5. Phosphoribosyl-AMP cyclohydrolase, EC 3.5.4.19
   H2O + 1-(5-Phosphoribosyl)-AMP → 1-(5-Phosphoribosyl)-5-[(5-phosphoribosylamino)methylideneamino]imidazole-4-carboxamide  (cytosol)
   Genes: WP_018160647.1

6. 1-(5-phosphoribosyl)-5-[(5-phosphoribosylamino)methylideneamino)imidazole-4-carboxamide isomerase, EC 5.3.1.16
   1-(5-Phosphoribosyl)-5-[(5-phosphoribosylamino)methylideneamino]imidazole-4-carboxamide ⇌ 5-[(5-phospho-1-deoxyribulos-1-ylamino)methylideneamino]-1-(5-phosphoribosyl)imidazole-4-carboxamide  (cytosol)
   Genes: WP_018159521.1

7. Imidazole-glycerol-3-phosphate synthase, EC 4.1.3.-
   L-Glutamine + 5-[(5-phospho-1-deoxyribulos-1-ylamino)methylideneamino]-1-(5-phosphoribosyl)imidazole-4-carboxamide → 5-Amino-1-(5-Phospho-D-ribosyl)imidazole-4-carboxamide + D-erythro-1-(Imidazol-4-yl)glycerol 3-phosphate + L-Glutamate + H+  (cytosol)
   Genes: WP_026306186.1

8. Imidazoleglycerol-phosphate dehydratase, EC 4.2.1.19
   D-erythro-1-(Imidazol-4-yl)glycerol 3-phosphate → H2O + 3-(Imidazol-4-yl)-2-oxopropyl phosphate  (cytosol)
   Genes: WP_018159518.1

9. Histidinol-phosphate transaminase, EC 2.6.1.9
   L-Glutamate + 3-(Imidazol-4-yl)-2-oxopropyl phosphate → 2-Oxoglutarate + L-Histidinol phosphate  (cytosol)
   Genes: WP_018159517.1 or WP_018161538.1 or WP_026306142.1

10. Histidinol-phosphatase, EC 3.1.3.15
   H2O + L-Histidinol phosphate → L-Histidinol + Phosphate  (cytosol)
   Genes: WP_040632539.1

11. Histidinol dehydrogenase, EC 1.1.1.23
   H2O + L-Histidinol + 2 Nicotinamide adenine dinucleotide → 3 H+ + L-Histidine + 2 Nicotinamide adenine dinucleotide - reduced  (cytosol)
   Genes: WP_026306183.1